Organism: Triticum turgidum
Source: MapMan bin assignment (PLAZA 5.0)

Genes assigned to this bin (4):
TRITD5Av1G043240, TRITD4Av1G253700, TRITD7Av1G009620, TRITD5Bv1G038190

MapMan bin: RNA biosynthesis > RNA polymerase II-dependent transcription > transcription co-activation > TFIId complex > component TAF8
Identifier: 15.3.4.2.6
Parent bin: RNA biosynthesis > RNA polymerase II-dependent transcription > transcription co-activation > TFIId complex
